Prephenate biosynthesis in Clostridium acidisoli DSM 12555

Class: Metabolic intermediate biosynthesis. Proteins placed by automatic annotation (unreviewed entries).

Sub-pathway: prephenate from chorismate
Step 1 of 1: chorismate mutase (EC 5.4.99.5); prephenate dehydratase (EC 4.2.1.51). Genes: SAMN02745134_03221 (A0A1W1XUP1)
  chorismate = prephenate [RHEA:13897]
  prephenate + H(+) = 3-phenylpyruvate + CO2 + H2O [RHEA:21648]
